One subsystem of EMBL GEMs Mesonia phycicola DSM 21425, a genome-scale metabolic model of Mesonia phycicola DSM 21425: 3 reactions and 2 genes.
The model file names no subsystems; reactions are grouped by the subsystem or pathway that their identifiers have in BiGG, VMH, KEGG or MetaCyc, so a group may be only a fragment of its pathway.

1. Allantoin transport in via proton symport
   Allantoin [extracellular space] + H+ [extracellular space] <=> Allantoin [cytosol] + H+ [cytosol]

2. Deoxyadenosine kinase, EC 2.7.1.76
   ATP + Deoxyadenosine => ADP + DAMP + H+  (cytosol)
   Genes: WP_073152269.1

3. Deoxyguanosine kinase, EC 2.7.1.113, 2.7.1.145, 2.7.1.74
   ATP + Deoxyguanosine => ADP + DGMP + H+  (cytosol)
   Genes: WP_073152314.1

Subsystem: Purine metabolism